Menaquinone biosynthesis in Haloferax gibbonsii ATCC 33959

Class: Quinol/quinone metabolism. Proteins placed by automatic annotation (unreviewed entries).

Sub-pathway: menaquinol from 1,4-dihydroxy-2-naphthoate
Step 1 of 2: 1,4-dihydroxy-2-naphthoate polyprenyltransferase (EC 2.5.1.74). Genes: menA (C454_15380, M0H044)
  an all-trans-polyprenyl diphosphate + 1,4-dihydroxy-2-naphthoate + H(+) = a 2-demethylmenaquinol + CO2 + diphosphate [RHEA:26478]

Not placed at a step:
Member: o-succinylbenzoate synthase (EC 4.2.1.113). Genes: menC (C454_15385, M0H296)
  (1R,6R)-6-hydroxy-2-succinyl-cyclohexa-2,4-diene-1-carboxylate = 2-succinylbenzoate + H2O [RHEA:10196]
Member: o-succinylbenzoate--CoA ligase (EC 6.2.1.26). Genes: menE (C454_15851, M0H204)
  2-succinylbenzoate + ATP + CoA = 2-succinylbenzoyl-CoA + AMP + diphosphate [RHEA:17009]
Member: 2-succinyl-5-enolpyruvyl-6-hydroxy-3-cyclohexene-1-carboxylic-acid synthase (EC 2.2.1.9). Genes: menD (C454_15345, M0H446)
  isochorismate + 2-oxoglutarate + H(+) = 5-enolpyruvoyl-6-hydroxy-2-succinyl-cyclohex-3-ene-1-carboxylate + CO2 [RHEA:25593]
Member: 1,4-dihydroxy-2-naphthoyl-CoA synthase (EC 4.1.3.36). Genes: menB (C454_15365, M0H266)
  2-succinylbenzoyl-CoA + H(+) = 1,4-dihydroxy-2-naphthoyl-CoA + H2O [RHEA:26562]
